6-hydroxymethyl-dihydropterin diphosphate biosynthesis IV (Plasmodium) in Paragemmobacter aquarius
Subsystem of Gemmobacter-aquarius (paromita98/RECONSTRUCTION-OF-GENOME-SCALE-METABOLIC-MODEL), a genome-scale metabolic model of Paragemmobacter aquarius. It holds 5 reactions and 1 gene.

- H2O + GTP => 2 H+ + Formate + 7,8-Dihydroneopterin 3'-triphosphate in the cytosol. GTP 7,8-8,9-dihydrolase (EC 3.5.4.16), encoded by NZ_CP028918_1_2381297_2380371.
- H2O + Formamidopyrimidine nucleoside triphosphate <=> H+ + Formate + 2,5-Diaminopyrimidine nucleoside triphosphate in the cytosol. formamidopyrimidine nucleoside triphosphate amidohydrolase (EC 3.5.4.16), encoded by NZ_CP028918_1_2381297_2380371.
- 2,5-Diaminopyrimidine nucleoside triphosphate <=> 2,5-Diamino-6-(5'-triphosphoryl-3',4'-trihydroxy-2'-oxopentyl)- amino-4-oxopyrimidine in the cytosol. 2,5-Diaminopyrimidine nucleoside triphosphate mutase (EC 3.5.4.16), encoded by NZ_CP028918_1_2381297_2380371.
- 2,5-Diamino-6-(5'-triphosphoryl-3',4'-trihydroxy-2'-oxopentyl)- amino-4-oxopyrimidine => H2O + 7,8-Dihydroneopterin 3'-triphosphate in the cytosol. 2-Amino-4-hydroxy-6-(erythro-1,2,3-trihydroxypropyl) dihydropteridine triphosphate hydrolase (EC 3.5.4.16), encoded by NZ_CP028918_1_2381297_2380371.
- H2O + GTP => H+ + Formamidopyrimidine nucleoside triphosphate in the cytosol. GTP 8,9-hydrolase (EC 3.5.4.16), encoded by NZ_CP028918_1_2381297_2380371.